Pathway: Tryptophan metabolism - Lacticaseibacillus styriensis
KEGG pathway lsb00380
Organism: Lacticaseibacillus styriensis (Prokaryotes > Bacteria > Bacilli > Lacticaseibacillus)
Projected from a reference pathway through KEGG orthologs, so not all of it need apply to this organism.
Only part of this genome's gene assignments is listed here.
Class: Metabolism > Amino acid metabolism

Reactions
2-Oxoadipate => Glutaryl-CoA. 2-Oxoadipate + CoA + NAD+ <=> Glutaryl-CoA + CO2 + NADH + H+ (R01933, EC 1.2.1.-). Catalysed by dihydrolipoyl dehydrogenase: lpdA (LACSTY_001298).
